MapMan bin: External stimuli response > salinity > SOS (Salt Overly Sensitive) signalling pathway > SOS3-SOS2 signalling
Species: Pisum sativum
Database: MapMan bin assignment (PLAZA 5.0)
Identifier: 26.6.1.1
Parent bin: External stimuli response > salinity > SOS (Salt Overly Sensitive) signalling pathway
Child terms with annotated genes: External stimuli response > salinity > SOS (Salt Overly Sensitive) signalling pathway > SOS3-SOS2 signalling > calcium-dependent regulatory protein (SCaBP8/CBL10) (2)

External stimuli response > salinity > SOS (Salt Overly Sensitive) signalling pathway > SOS3-SOS2 signalling > calcium-dependent regulatory protein (SCaBP8/CBL10) (2):
- Psat4g189600
- Psat6g020760
